Glyoxylate and dicarboxylate metabolism - Treponema primitia
KEGG pathway tpi00630
Organism: Treponema primitia (Prokaryotes > Bacteria > Spirochaetota > Treponema)
Projected from a reference pathway through KEGG orthologs, so not all of it need apply to this organism.
Class: Metabolism > Carbohydrate metabolism

Reactions
* 2-Phosphoglycolate => Glycolate. 2-Phosphoglycolate + H2O <=> Glycolate + Orthophosphate (R01334, EC 3.1.3.18). Catalysed by phosphoglycolate phosphatase: TREPR_3652, TREPR_0801, TREPR_0336, TREPR_1028.
* Glycine => Ammonia. Glycine + Tetrahydrofolate + NAD+ <=> 5,10-Methylenetetrahydrofolate + Ammonia + CO2 + NADH + H+ (R01221, EC 1.4.1.27). Catalysed by glycine cleavage system P protein (glycine dehydrogenase) subunit 1: TREPR_3838; glycine cleavage system P protein (glycine dehydrogenase) subunit 2: TREPR_3837; dihydrolipoyl dehydrogenase: TREPR_3835; glycine cleavage system T protein (aminomethyltransferase): gcvT (TREPR_3840); glycine cleavage system H protein: gcvH (TREPR_3839).
* Acetyl-CoA + Oxaloacetate <=> Citrate. Citrate + CoA <=> Acetyl-CoA + H2O + Oxaloacetate (R00351, EC 2.3.3.1). Catalysed by citrate synthase: TREPR_2450.
* Citrate <=> cis-Aconitate. Citrate <=> cis-Aconitate + H2O (R01325, EC 4.2.1.3). Catalysed by aconitate hydratase: TREPR_1773, TREPR_3317.
* cis-Aconitate <=> Isocitrate. Isocitrate <=> cis-Aconitate + H2O (R01900, EC 4.2.1.3). Catalysed by aconitate hydratase: TREPR_1773, TREPR_3317.
* L-Glutamate => L-threo-3-Methylaspartate. L-threo-3-Methylaspartate <=> L-Glutamate (R00262, EC 5.4.99.1). Catalysed by methylaspartate mutase sigma subunit: mamA (TREPR_1301); methylaspartate mutase epsilon subunit: TREPR_1303.
* L-threo-3-Methylaspartate => Mesaconate. L-threo-3-Methylaspartate <=> Mesaconate + Ammonia (R03696, EC 4.3.1.2). Catalysed by methylaspartate ammonia-lyase: TREPR_1304.
* L-Glutamate => L-Glutamine. ATP + L-Glutamate + Ammonia <=> ADP + Orthophosphate + L-Glutamine (R00253, EC 6.3.1.2). Catalysed by glutamine synthetase: TREPR_3525.
* D-Glycerate <=> 2-Hydroxy-3-oxopropanoate. D-Glycerate + NAD+ <=> 2-Hydroxy-3-oxopropanoate + NADH + H+ (R01745, EC 1.1.1.60). Catalysed by 2-hydroxy-3-oxopropionate reductase: TREPR_1309.
* D-Glycerate <=> 2-Hydroxy-3-oxopropanoate. D-Glycerate + NADP+ <=> 2-Hydroxy-3-oxopropanoate + NADPH + H+ (R01747, EC 1.1.1.60). Catalysed by 2-hydroxy-3-oxopropionate reductase: TREPR_1309.
* D-Glycerate => 2-Phospho-D-glycerate. D-Glycerate + ATP <=> 2-Phospho-D-glycerate + ADP (R08572, EC 2.7.1.165). Catalysed by glycerate 2-kinase: TREPR_1805.
* Acetate => Acetyl-CoA. ATP + Acetate + CoA <=> AMP + Diphosphate + Acetyl-CoA (R00235, EC 6.2.1.1). Catalysed by acetyl-CoA synthetase: TREPR_0157, TREPR_1800.
* 4-Hydroxy-2-oxoglutarate <=> Pyruvate + Glyoxylate (R00470, EC 4.1.3.42). Catalysed by 2-dehydro-3-deoxyphosphogluconate aldolase / (4S)-4-hydroxy-2-oxoglutarate aldolase: TREPR_2991, TREPR_0588.

Compounds on the reference map, across all species
Oxygen; CO2; Ammonia; Pyruvate; Acetyl-CoA; L-Glutamate; 2-Oxoglutarate; Hydrogen peroxide; Oxaloacetate; Glycine; Succinate; Glyoxylate; Formate; L-Glutamine; L-Serine; Succinyl-CoA; Propanoyl-CoA; Butanoyl-CoA; (S)-Malate; Citrate; Glycolate; Hydroxypyruvate; 3-Phospho-D-glycerate; Oxalate; D-Glycerate; Glycolaldehyde; Isocitrate; Oxalyl-CoA; Acetoacetyl-CoA; cis-Aconitate; meso-Tartaric acid; (S)-Methylmalonyl-CoA; Formyl-CoA; Crotonoyl-CoA; Pentanoyl-CoA; (R,R)-Tartaric acid; Dihydroxyfumarate; 2-Phosphoglycolate; 4-Hydroxy-2-oxoglutarate; 2-Hydroxy-3-oxopropanoate; D-Ribulose 1,5-bisphosphate; (R)-Methylmalonyl-CoA; Ethylene glycol; 3-Ethylmalate; 3-Oxalomalate; 3-Propylmalate; Formyl phosphate; 2-Hydroxy-3-oxoadipate; 2-Hydroxy-3-oxosuccinate; trans-2,3-Epoxysuccinate; (R)-3-Hydroxybutanoyl-CoA; L-Malyl-CoA; L-erythro-3-Methylmalyl-CoA; 2-Methylfumaryl-CoA; N-Formylderivatives; (2S)-Ethylmalonyl-CoA; (2S)-Methylsuccinyl-CoA; (2R)-Ethylmalonyl-CoA

Modules complete in this genome
* Glycine cleavage system (M00621)
